External stimuli response > pathogen > effector-triggered immunity (ETI) network > RIN4-RPM1 immune signalling > RIN4-regulatory factor (GCN4)
Hordeum vulgare, MapMan bin assignment (PLAZA 5.0)

Identifier: 26.9.2.2.4
Parent bin: External stimuli response > pathogen > effector-triggered immunity (ETI) network > RIN4-RPM1 immune signalling

Genes assigned to this bin (3):
- Horvu_MOREX_1H01G571800
- Horvu_MOREX_1H01G572200
- Horvu_MOREX_3H01G536000
